MapMan bin: Cell cycle organisation > cell cycle control > regulation > key regulator (RBR)
Species: Fragaria vesca
Database: MapMan bin assignment (PLAZA 5.0)
Identifier: 13.1.2.2
Parent bin: Cell cycle organisation > cell cycle control > regulation

Genes assigned to this bin (1):
- FvH4_7g03720
